L-valine biosynthesis in Polaromonas vacuolata

Class: Amino-acid biosynthesis. Proteins placed by automatic annotation (unreviewed entries).

Sub-pathway: L-valine from pyruvate
Step 1 of 4: acetolactate synthase (EC 2.2.1.6). Genes: ilvH (HC248_02084, A0A6H2HAE7), ilvI_2 (HC248_02085, A0A6H2HB00)
  2 pyruvate + H(+) = (2S)-2-acetolactate + CO2 [RHEA:25249]
Step 2 of 4: ketol-acid reductoisomerase (NADP(+)) (EC 1.1.1.86); ketol-acid reductoisomerase [NAD(P)(+)] (EC 1.1.1.383). Genes: ilvC (HC248_02083, A0A6H2HA64)
  (2R)-2,3-dihydroxy-3-methylbutanoate + NADP(+) = (2S)-2-acetolactate + NADPH + H(+) [RHEA:22068]
  (2R,3R)-2,3-dihydroxy-3-methylpentanoate + NADP(+) = (S)-2-ethyl-2-hydroxy-3-oxobutanoate + NADPH + H(+) [RHEA:13493]
Step 3 of 4: dihydroxy-acid dehydratase (EC 4.2.1.9). Genes: ilvD (HC248_02425, A0A6H2HB58)
  (2R,3R)-2,3-dihydroxy-3-methylpentanoate = (S)-3-methyl-2-oxopentanoate + H2O [RHEA:27694]
  (2R)-2,3-dihydroxy-3-methylbutanoate = 3-methyl-2-oxobutanoate + H2O [RHEA:24809]
Step 4 of 4: branched-chain-amino-acid transaminase (EC 2.6.1.42). Genes: ilvE (HC248_00101, A0A6H2H4Q8)
  L-isoleucine + 2-oxoglutarate = (S)-3-methyl-2-oxopentanoate + L-glutamate [RHEA:24801]
  L-leucine + 2-oxoglutarate = 4-methyl-2-oxopentanoate + L-glutamate [RHEA:18321]
  L-valine + 2-oxoglutarate = 3-methyl-2-oxobutanoate + L-glutamate [RHEA:24813]
